One subsystem of EMBL GEMs Dyella japonica UNC79MFTsu3 2, a genome-scale metabolic model of Dyella japonica UNC79MFTsu3 2: 11 reactions and 12 genes.
The model file names no subsystems; reactions are grouped by the subsystem or pathway that their identifiers have in BiGG, VMH, KEGG or MetaCyc, so a group may be only a fragment of its pathway.

1. Acetate kinase, EC 2.7.2.15
   Acetate + ATP <=> Acetyl phosphate + ADP  (cytosol)
   Genes: WP_026634139.1

2. Acetyl-CoA synthetase, EC 6.2.1.1
   Acetate + ATP + CoA => Acetyl-CoA + AMP + Diphosphate  (cytosol)
   Genes: WP_026634674.1

3. Aldose reductase (acetol)
   Acetol + H+ + NADPH => (S)-Propane-1,2-diol + NADP+  (cytosol)

4. D-Lactaldehyde NAD+ oxidoreductase (glutathione-formylating)
   Reduced glutathione + D-Lactaldehyde + NAD+ <=> H+ + (R)-S-Lactoylglutathione + NADH  (cytosol)
   Genes: WP_026634901.1

5. D-lactate dehydrogenase, EC 1.1.1.28
   D-Lactate + NAD+ <=> H+ + NADH + Pyruvate  (cytosol)
   Genes: WP_026633827.1

6. Pyruvate Oxidase (2)
   H+ + H2O + 1.5 O2 + Phosphate + Pyruvate => Acetyl phosphate + CO2 + 2 Hydrogen peroxide  (cytosol)
   Genes: WP_026636606.1

7. Pyruvate decarboxylase, EC 4.1.1.1
   H+ + Pyruvate => Acetaldehyde + CO2  (cytosol)
   Genes: WP_081805296.1

8. Alcohol dehydrogenase  reverse rxn  acetaldehyde   ethanol, EC 1.1.1.71
   Acetaldehyde + H+ + NADH => Ethanol + NAD+  (cytosol)
   Genes: WP_026634164.1 or WP_026634408.1

9. Alcohol dehydrogenase (ethanol), EC 1.1.1.71
   Ethanol + NAD+ <=> Acetaldehyde + H+ + NADH  (cytosol)
   Genes: WP_026634138.1 or WP_026634164.1 or WP_026634408.1 or WP_026634901.1

10. Sodium transport out via ABC system, EC 3.6.3.15, 3.6.3.7
   ATP [cytosol] + H2O [cytosol] + Sodium [cytosol] => ADP [cytosol] + H+ [cytosol] + Phosphate [cytosol] + Sodium [extracellular space]
   Genes: WP_026635045.1 and WP_026635046.1

11. Oxaloacetate decarboxylase, EC 4.1.1.3
   H+ + Oxaloacetate => CO2 + Pyruvate  (cytosol)
   Genes: WP_026634769.1

Genes: WP_026634139.1, WP_026634674.1, WP_026634164.1, WP_026634408.1, WP_026634138.1, WP_026634901.1, WP_026633827.1, WP_026635045.1, WP_026635046.1, WP_026634769.1, WP_026636606.1, WP_081805296.1

Subsystem: Pyruvate metabolism